One subsystem of Roseitalea-porphyridii (paromita98/RECONSTRUCTION-OF-GENOME-SCALE-METABOLIC-MODEL), a genome-scale metabolic model of Roseitalea porphyridii: 3 reactions and 6 genes.

reaction | equation | compartment | EC | gene rule | PMID
Acetate:CoA ligase (AMP-forming) | ATP + CoA + Acetate => PPi + H+ + AMP + Acetyl-CoA | cytosol | 6.2.1.1 | NZ_CP036532_1_2093481_2091910 or NZ_CP036532_1_2948522_2946663 or NZ_CP036532_1_3202828_3204399 or NZ_CP036532_1_3355159_3353516 or NZ_CP036532_1_3465221_3463275 or NZ_CP036532_1_515787_517742 | -
ATP:acetate adenylyltransferase | ATP + Acetate => PPi + Acetyl adenylate | cytosol | 6.2.1.1 | NZ_CP036532_1_2093481_2091910 or NZ_CP036532_1_2948522_2946663 or NZ_CP036532_1_3202828_3204399 or NZ_CP036532_1_3355159_3353516 or NZ_CP036532_1_3465221_3463275 or NZ_CP036532_1_515787_517742 | -
acetyl adenylate:CoA acetyltransferase | CoA + Acetyl adenylate => H+ + AMP + Acetyl-CoA | cytosol | 6.2.1.1 | NZ_CP036532_1_2093481_2091910 or NZ_CP036532_1_2948522_2946663 or NZ_CP036532_1_3202828_3204399 or NZ_CP036532_1_3355159_3353516 or NZ_CP036532_1_3465221_3463275 or NZ_CP036532_1_515787_517742 | -

Genes: NZ_CP036532_1_2093481_2091910, NZ_CP036532_1_2948522_2946663, NZ_CP036532_1_3202828_3204399, NZ_CP036532_1_3355159_3353516, NZ_CP036532_1_3465221_3463275, NZ_CP036532_1_515787_517742

Subsystem: lupulone and humulone biosynthesis